Organism: Microcella alkaliphila. Proteins placed by automatic annotation (unreviewed entries).

Sub-pathway: (S)-lactate from pyruvate
Step 1 of 1: L-lactate dehydrogenase (EC 1.1.1.27). Genes: ldh (EV140_0561, A0A4Q7TV72)
  (S)-lactate + NAD(+) = pyruvate + NADH + H(+) [RHEA:23444]

Pathway: pyruvate fermentation to lactate (fermentation) in Microcella alkaliphila.
